Organism: Pseudooceanicola albus. Proteins placed by automatic annotation (unreviewed entries).

Sub-pathway: dTMP from thymine
Step 1 of 2: thymidine phosphorylase (EC 2.4.2.4); pyrimidine-nucleoside phosphorylase (EC 2.4.2.2). Genes: deoA (GR170_04830, A0A6L7FZQ6)
  thymidine + phosphate = 2-deoxy-alpha-D-ribose 1-phosphate + thymine [RHEA:16037]

Pathway: dTMP biosynthesis via salvage pathway (pyrimidine metabolism) in Pseudooceanicola albus.
